A KEGG organism pathway
Organism: Paraburkholderia pallida (Prokaryotes > Bacteria > Betaproteobacteria > Paraburkholderia)
Genes are placed on KEGG's reference pathway by orthology. The organism may not use every step.

[Reaction sequence 1]
1) Palmitoyl-CoA => trans-Hexadec-2-enoyl-CoA. Palmitoyl-CoA + FAD <=> trans-Hexadec-2-enoyl-CoA + FADH2 (R01279, EC 1.3.8.7, 1.3.8.8). Catalysed by acyl-CoA dehydrogenase: E1956_15285, E1956_16020, E1956_19085, E1956_24605, E1956_28330, E1956_32285, E1956_33700, E1956_36655, E1956_38125, E1956_42890, E1956_13150; long-chain-acyl-CoA dehydrogenase: E1956_41370.
2) trans-Hexadec-2-enoyl-CoA <=> (S)-3-Hydroxyhexadecanoyl-CoA. (S)-3-Hydroxyhexadecanoyl-CoA <=> trans-Hexadec-2-enoyl-CoA + H2O (R04738, EC 4.2.1.17). Catalysed by enoyl-CoA hydratase: E1956_05015; 3-hydroxyacyl-CoA dehydrogenase / enoyl-CoA hydratase / 3-hydroxybutyryl-CoA epimerase: E1956_19320, E1956_43965.
3) (S)-3-Hydroxyhexadecanoyl-CoA <=> 3-Oxopalmitoyl-CoA. (S)-3-Hydroxyhexadecanoyl-CoA + NAD+ <=> 3-Oxopalmitoyl-CoA + NADH + H+ (R04737, EC 1.1.1.35). Catalysed by 3-hydroxyacyl-CoA dehydrogenase / enoyl-CoA hydratase / 3-hydroxybutyryl-CoA epimerase: E1956_19320, E1956_43965; 3-hydroxyacyl-CoA dehydrogenase: E1956_18275, E1956_26400, E1956_42895, E1956_05480, E1956_10425.
4) 3-Oxopalmitoyl-CoA <=> Tetradecanoyl-CoA + Acetyl-CoA. Tetradecanoyl-CoA + Acetyl-CoA <=> CoA + 3-Oxopalmitoyl-CoA (R03991, EC 2.3.1.16). Catalysed by acetyl-CoA acyltransferase: E1956_18220, E1956_29680, E1956_05485, E1956_41355.
5) Tetradecanoyl-CoA => trans-Tetradec-2-enoyl-CoA. Tetradecanoyl-CoA + FAD <=> trans-Tetradec-2-enoyl-CoA + FADH2 (R03990, EC 1.3.8.7, 1.3.8.8). Catalysed by acyl-CoA dehydrogenase: E1956_15285, E1956_16020, E1956_19085, E1956_24605, E1956_28330, E1956_32285, E1956_33700, E1956_36655, E1956_38125, E1956_42890, E1956_13150; long-chain-acyl-CoA dehydrogenase: E1956_41370.
6) trans-Tetradec-2-enoyl-CoA <=> (S)-3-Hydroxytetradecanoyl-CoA. (S)-3-Hydroxytetradecanoyl-CoA <=> trans-Tetradec-2-enoyl-CoA + H2O (R04740, EC 4.2.1.17). Catalysed by enoyl-CoA hydratase: E1956_05015; 3-hydroxyacyl-CoA dehydrogenase / enoyl-CoA hydratase / 3-hydroxybutyryl-CoA epimerase: E1956_19320, E1956_43965.
7) (S)-3-Hydroxytetradecanoyl-CoA <=> 3-Oxotetradecanoyl-CoA. (S)-3-Hydroxytetradecanoyl-CoA + NAD+ <=> 3-Oxotetradecanoyl-CoA + NADH (R04739, EC 1.1.1.35). Catalysed by 3-hydroxyacyl-CoA dehydrogenase / enoyl-CoA hydratase / 3-hydroxybutyryl-CoA epimerase: E1956_19320, E1956_43965; 3-hydroxyacyl-CoA dehydrogenase: E1956_18275, E1956_26400, E1956_42895, E1956_05480, E1956_10425.
8) 3-Oxotetradecanoyl-CoA <=> Lauroyl-CoA + Acetyl-CoA. Lauroyl-CoA + Acetyl-CoA <=> CoA + 3-Oxotetradecanoyl-CoA (R03858, EC 2.3.1.16). Catalysed by acetyl-CoA acyltransferase: E1956_18220, E1956_29680, E1956_05485, E1956_41355.
9) Lauroyl-CoA => 2-trans-Dodecenoyl-CoA. Lauroyl-CoA + FAD <=> 2-trans-Dodecenoyl-CoA + FADH2 (R03857, EC 1.3.8.7, 1.3.8.8). Catalysed by acyl-CoA dehydrogenase: E1956_15285, E1956_16020, E1956_19085, E1956_24605, E1956_28330, E1956_32285, E1956_33700, E1956_36655, E1956_38125, E1956_42890, E1956_13150; long-chain-acyl-CoA dehydrogenase: E1956_41370.
10) 2-trans-Dodecenoyl-CoA <=> (S)-3-Hydroxydodecanoyl-CoA. (S)-3-Hydroxydodecanoyl-CoA <=> 2-trans-Dodecenoyl-CoA + H2O (R04170, EC 4.2.1.17). Catalysed by enoyl-CoA hydratase: E1956_05015; 3-hydroxyacyl-CoA dehydrogenase / enoyl-CoA hydratase / 3-hydroxybutyryl-CoA epimerase: E1956_19320, E1956_43965.
11) (S)-3-Hydroxydodecanoyl-CoA <=> 3-Oxododecanoyl-CoA. (S)-3-Hydroxydodecanoyl-CoA + NAD+ <=> 3-Oxododecanoyl-CoA + NADH + H+ (R04741, EC 1.1.1.35). Catalysed by 3-hydroxyacyl-CoA dehydrogenase / enoyl-CoA hydratase / 3-hydroxybutyryl-CoA epimerase: E1956_19320, E1956_43965; 3-hydroxyacyl-CoA dehydrogenase: E1956_18275, E1956_26400, E1956_42895, E1956_05480, E1956_10425.
12) 3-Oxododecanoyl-CoA <=> Decanoyl-CoA + Acetyl-CoA. Decanoyl-CoA + Acetyl-CoA <=> CoA + 3-Oxododecanoyl-CoA (R04742, EC 2.3.1.16). Catalysed by acetyl-CoA acyltransferase: E1956_18220, E1956_29680, E1956_05485, E1956_41355.
13) Decanoyl-CoA => trans-Dec-2-enoyl-CoA. Decanoyl-CoA + FAD <=> trans-Dec-2-enoyl-CoA + FADH2 (R04754, EC 1.3.8.7, 1.3.8.8). Catalysed by acyl-CoA dehydrogenase: E1956_15285, E1956_16020, E1956_19085, E1956_24605, E1956_28330, E1956_32285, E1956_33700, E1956_36655, E1956_38125, E1956_42890, E1956_13150; long-chain-acyl-CoA dehydrogenase: E1956_41370.
14) trans-Dec-2-enoyl-CoA <=> (S)-Hydroxydecanoyl-CoA. (S)-Hydroxydecanoyl-CoA <=> trans-Dec-2-enoyl-CoA + H2O (R04744, EC 4.2.1.17). Catalysed by enoyl-CoA hydratase: E1956_05015; 3-hydroxyacyl-CoA dehydrogenase / enoyl-CoA hydratase / 3-hydroxybutyryl-CoA epimerase: E1956_19320, E1956_43965.
15) (S)-Hydroxydecanoyl-CoA <=> 3-Oxodecanoyl-CoA. (S)-Hydroxydecanoyl-CoA + NAD+ <=> 3-Oxodecanoyl-CoA + NADH + H+ (R04743, EC 1.1.1.35). Catalysed by 3-hydroxyacyl-CoA dehydrogenase: E1956_18275, E1956_26400, E1956_42895, E1956_05480, E1956_10425.
16) 3-Oxodecanoyl-CoA <=> Octanoyl-CoA + Acetyl-CoA. Octanoyl-CoA + Acetyl-CoA <=> CoA + 3-Oxodecanoyl-CoA (R03778, EC 2.3.1.16). Catalysed by acetyl-CoA acyltransferase: E1956_18220, E1956_29680, E1956_05485, E1956_41355.
17) Octanoyl-CoA => trans-Oct-2-enoyl-CoA. Octanoyl-CoA + FAD <=> trans-Oct-2-enoyl-CoA + FADH2 (R03777, EC 1.3.8.7, 1.3.8.8). Catalysed by acyl-CoA dehydrogenase: E1956_15285, E1956_16020, E1956_19085, E1956_24605, E1956_28330, E1956_32285, E1956_33700, E1956_36655, E1956_38125, E1956_42890, E1956_13150; long-chain-acyl-CoA dehydrogenase: E1956_41370.
18) trans-Oct-2-enoyl-CoA <=> (S)-3-Hydroxyoctanoyl-CoA. (S)-3-Hydroxyoctanoyl-CoA <=> trans-Oct-2-enoyl-CoA + H2O (R04746, EC 4.2.1.17). Catalysed by enoyl-CoA hydratase: E1956_05015; 3-hydroxyacyl-CoA dehydrogenase / enoyl-CoA hydratase / 3-hydroxybutyryl-CoA epimerase: E1956_19320, E1956_43965.
19) (S)-3-Hydroxyoctanoyl-CoA <=> 3-Oxooctanoyl-CoA. (S)-3-Hydroxyoctanoyl-CoA + NAD+ <=> 3-Oxooctanoyl-CoA + NADH + H+ (R04745, EC 1.1.1.35). Catalysed by 3-hydroxyacyl-CoA dehydrogenase / enoyl-CoA hydratase / 3-hydroxybutyryl-CoA epimerase: E1956_19320, E1956_43965; 3-hydroxyacyl-CoA dehydrogenase: E1956_18275, E1956_26400, E1956_42895, E1956_05480, E1956_10425.
20) 3-Oxooctanoyl-CoA <=> Hexanoyl-CoA + Acetyl-CoA. Hexanoyl-CoA + Acetyl-CoA <=> CoA + 3-Oxooctanoyl-CoA (R04747, EC 2.3.1.16). Catalysed by acetyl-CoA acyltransferase: E1956_18220, E1956_29680, E1956_05485, E1956_41355.
21) Hexanoyl-CoA => trans-Hex-2-enoyl-CoA. Hexanoyl-CoA + FAD <=> trans-Hex-2-enoyl-CoA + FADH2 (R04751, EC 1.3.8.7, 1.3.8.8). Catalysed by acyl-CoA dehydrogenase: E1956_15285, E1956_16020, E1956_19085, E1956_24605, E1956_28330, E1956_32285, E1956_33700, E1956_36655, E1956_38125, E1956_42890, E1956_13150; long-chain-acyl-CoA dehydrogenase: E1956_41370.
22) trans-Hex-2-enoyl-CoA <=> (S)-Hydroxyhexanoyl-CoA. (S)-Hydroxyhexanoyl-CoA <=> trans-Hex-2-enoyl-CoA + H2O (R04749, EC 4.2.1.17). Catalysed by enoyl-CoA hydratase: E1956_05015; 3-hydroxyacyl-CoA dehydrogenase / enoyl-CoA hydratase / 3-hydroxybutyryl-CoA epimerase: E1956_19320, E1956_43965.
23) (S)-Hydroxyhexanoyl-CoA <=> 3-Oxohexanoyl-CoA. (S)-Hydroxyhexanoyl-CoA + NAD+ <=> 3-Oxohexanoyl-CoA + NADH + H+ (R04748, EC 1.1.1.35). Catalysed by 3-hydroxyacyl-CoA dehydrogenase / enoyl-CoA hydratase / 3-hydroxybutyryl-CoA epimerase: E1956_19320, E1956_43965; 3-hydroxyacyl-CoA dehydrogenase: E1956_18275, E1956_26400, E1956_42895, E1956_05480, E1956_10425.
24) 3-Oxohexanoyl-CoA <=> Butanoyl-CoA + Acetyl-CoA. Acetyl-CoA + Butanoyl-CoA <=> CoA + 3-Oxohexanoyl-CoA (R01177, EC 2.3.1.16, 2.3.1.9). Catalysed by acetyl-CoA C-acetyltransferase: E1956_16065, E1956_19325, E1956_28560, E1956_29330, E1956_29720, E1956_32160, E1956_33475, E1956_37160, E1956_37190, E1956_38845, E1956_40320, E1956_42900, E1956_43060, E1956_43970, E1956_06970, E1956_08660, E1956_10135, E1956_10435, E1956_10620; acetyl-CoA acyltransferase: E1956_18220, E1956_29680, E1956_05485, E1956_41355.
25) Butanoyl-CoA => Crotonoyl-CoA. Butanoyl-CoA + FAD <=> FADH2 + Crotonoyl-CoA (R01175, EC 1.3.8.7). Catalysed by acyl-CoA dehydrogenase: E1956_15285, E1956_16020, E1956_19085, E1956_24605, E1956_28330, E1956_32285, E1956_33700, E1956_36655, E1956_38125, E1956_42890, E1956_13150.
26) Crotonoyl-CoA <=> (S)-3-Hydroxybutanoyl-CoA. (S)-3-Hydroxybutanoyl-CoA <=> Crotonoyl-CoA + H2O (R03026, EC 4.2.1.17). Catalysed by enoyl-CoA hydratase: E1956_05015; 3-hydroxyacyl-CoA dehydrogenase / enoyl-CoA hydratase / 3-hydroxybutyryl-CoA epimerase: E1956_19320, E1956_43965.
27) (S)-3-Hydroxybutanoyl-CoA <=> Acetoacetyl-CoA. (S)-3-Hydroxybutanoyl-CoA + NAD+ <=> Acetoacetyl-CoA + NADH + H+ (R01975, EC 1.1.1.35). Catalysed by 3-hydroxyacyl-CoA dehydrogenase / enoyl-CoA hydratase / 3-hydroxybutyryl-CoA epimerase: E1956_19320, E1956_43965; 3-hydroxyacyl-CoA dehydrogenase: E1956_18275, E1956_26400, E1956_42895, E1956_05480, E1956_10425.
28) Acetoacetyl-CoA <=> Acetyl-CoA. 2 Acetyl-CoA <=> CoA + Acetoacetyl-CoA (R00238, EC 2.3.1.16, 2.3.1.9). Catalysed by acetyl-CoA C-acetyltransferase: E1956_16065, E1956_19325, E1956_28560, E1956_29330, E1956_29720, E1956_32160, E1956_33475, E1956_37160, E1956_37190, E1956_38845, E1956_40320, E1956_42900, E1956_43060, E1956_43970, E1956_06970, E1956_08660, E1956_10135, E1956_10435, E1956_10620; acetyl-CoA acyltransferase: E1956_18220, E1956_29680, E1956_05485, E1956_41355.

[Further reactions]
Hexadecanoic acid <=> Palmitoyl-CoA. ATP + Hexadecanoic acid + CoA <=> AMP + Palmitoyl-CoA + Diphosphate (R01280, EC 6.2.1.3). Catalysed by long-chain-fatty-acid---CoA ligase: E1956_19330, E1956_19660, E1956_32505, E1956_32560, E1956_39700, E1956_40425, E1956_41365, E1956_42970, E1956_05060, E1956_08635, E1956_09405.
(S)-3-Hydroxybutanoyl-CoA <=> (R)-3-Hydroxybutanoyl-CoA (R03276, EC 5.1.2.3). Catalysed by 3-hydroxyacyl-CoA dehydrogenase / enoyl-CoA hydratase / 3-hydroxybutyryl-CoA epimerase: E1956_19320, E1956_43965.
Glutaryl-CoA => Crotonoyl-CoA. Glutaryl-CoA + FAD <=> FADH2 + Crotonoyl-CoA + CO2 (R02487, EC 1.3.8.6). Catalysed by glutaryl-CoA dehydrogenase: E1956_06245.
Primary alcohol <=> Aldehyde. Primary alcohol + NAD+ <=> Aldehyde + NADH + H+ (R00623, EC 1.1.1.1). Catalysed by alcohol dehydrogenase: E1956_16650, E1956_23840, E1956_35750; S-(hydroxymethyl)glutathione dehydrogenase / alcohol dehydrogenase: E1956_30585, E1956_43980; alcohol dehydrogenase, propanol-preferring: adhP (E1956_21395).
Aldehyde <=> Fatty acid. Aldehyde + NAD+ + H2O <=> Fatty acid + NADH + H+ (R00631, EC 1.2.1.3). Catalysed by aldehyde dehydrogenase (NAD+): E1956_14330, E1956_16095, E1956_24285, E1956_34455, E1956_35970, E1956_40910, E1956_42920, E1956_11100, E1956_16130.
Fatty acid => omega-Hydroxy fatty acid. Fatty acid + Oxygen + 2 Reduced rubredoxin + 2 H+ <=> omega-Hydroxy fatty acid + 2 Oxidized rubredoxin + H2O (R01347, EC 1.14.15.3). Catalysed by alkane 1-monooxygenase: E1956_44925.
Oxidized rubredoxin => Reduced rubredoxin. 2 Reduced rubredoxin + NAD+ + H+ <=> 2 Oxidized rubredoxin + NADH (R02000, EC 1.18.1.1, 1.18.1.3). Catalysed by 3-phenylpropionate/trans-cinnamate dioxygenase ferredoxin reductase component: E1956_17410, E1956_24375, E1956_29625, E1956_31750, E1956_41195; rubredoxin---NAD+ reductase: E1956_34710.
Reduced rubredoxin + Alkane => Primary alcohol + Oxidized rubredoxin. Alkane + 2 Reduced rubredoxin + Oxygen + 2 H+ <=> 2 Oxidized rubredoxin + Primary alcohol + H2O (R02281, EC 1.14.15.3). Catalysed by alkane 1-monooxygenase: E1956_44925.

This pathway is Fatty acid degradation - Paraburkholderia pallida.
KEGG pathway ppai00071
Class: Metabolism > Lipid metabolism

[Modules complete in this genome]
beta-Oxidation, acyl-CoA synthesis (M00086)
beta-Oxidation (M00087)
